One subsystem of 2026100.4 (emmamglass/bacterialvaginosis_interactions), a genome-scale metabolic model of Gardnerella kenyensis: 7 reactions and 5 genes.
The model file names no subsystems; reactions are grouped by the subsystem or pathway that their identifiers have in BiGG, VMH, KEGG or MetaCyc, so a group may be only a fragment of its pathway.
Identifiers like gva:HMPREF0424_1286 are KEGG genes, often of other species, which seem to stand in for this genome's matching genes.

- Glycine -> Iminoglycine + 2 H+ in the cytosol. glycine oxidase (EC 1.4.3.19), encoded by gva:HMPREF0424_1286.
- Toxopyrimidine + ATP <-> ADP + H+ + 4-Amino-5-phosphomethyl-2-methylpyrimidine in the cytosol. Hydroxymethylpyrimidine Kinase (Phosphorylating) (EC 2.7.1.49), encoded by gva:HMPREF0424_1159.
- 4-Amino-5-phosphomethyl-2-methylpyrimidine + ATP <-> 4-Amino-2-methyl-5-diphosphomethylpyrimidine + ADP in the cytosol. Hydroxymethylpyrimidine Phosphokinase (EC 2.7.4.7), encoded by gva:HMPREF0424_1159.
- 4-Methyl-5--2-hydroxyethyl-thiazole + ATP <-> 4-Methyl-5--2-phosphoethyl-thiazole + ADP + H+ in the cytosol. Hydroxyethylthiazole Kinase (EC 2.7.1.50), encoded by gva:HMPREF0424_1158.
- Thiamin + ATP <-> AMP + TPP + H+ in the cytosol. Thiamine Pyrophosphokinase (EC 2.7.6.2), encoded by gva:HMPREF0424_0473.
- H2O + TPP <-> Phosphate + H+ + Thiamine phosphate in the cytosol. Thiamin Diphosphate Phosphohydrolase (EC 3.6.1.15), encoded by psuu:Psuf_007680.
- Thiamine phosphate + H2O -> Phosphate + H+ + Thiamin in the cytosol. Rxnqt-4191.D (EC 3.1.3.-, 3.1.3.100, 3.1.3.2), encoded by psuu:Psuf_007680.

Subsystem: Thiamine metabolism